Organism: Malus domestica
Source: MapMan bin assignment (PLAZA 5.0)

Genes assigned to this bin (2):
- MD09G1268900
- MD17G1267300

MapMan bin: Cellular respiration > oxidative phosphorylation > NADH dehydrogenase complex > module N (electron input) > component NQO3
Identifier: 2.4.1.1.3
Parent bin: Cellular respiration > oxidative phosphorylation > NADH dehydrogenase complex > module N (electron input)
